A KEGG organism pathway
Organism: Leucobacter luti (Prokaryotes > Bacteria > Actinomycetota > Leucobacter)
Derived from the reference map by orthology, which does not show that the pathway is active here.

## Reactions
* 5-Methylphenazine-1-carboxylate => Pyocyanine. 5-Methylphenazine-1-carboxylate + NADH + Oxygen <=> Pyocyanine + NAD+ + CO2 + H2O (R11346, EC 1.14.13.218). Catalysed by 5-methylphenazine-1-carboxylate 1-monooxygenase: K1X41_09870.
* Chorismate => Anthranilate. Chorismate + L-Glutamine <=> Anthranilate + Pyruvate + L-Glutamate (R00986, EC 4.1.3.27). Catalysed by anthranilate synthase component I: K1X41_00650, K1X41_02560.
* Phenazine-1-carboxylate => 1-Hydroxyphenazine. Phenazine-1-carboxylate + NADH + Oxygen + H+ <=> 1-Hydroxyphenazine + NAD+ + CO2 + H2O (R11578, EC 1.14.13.218). Catalysed by 5-methylphenazine-1-carboxylate 1-monooxygenase: K1X41_09870.

This pathway is Phenazine biosynthesis - Leucobacter luti.
KEGG pathway llut00405
Class: Metabolism > Biosynthesis of other secondary metabolites
